L-isoleucine biosynthesis in Xylaria flabelliformis

Class: Amino-acid biosynthesis. Proteins placed by automatic annotation (unreviewed entries).

Sub-pathway: 2-oxobutanoate from L-threonine
Step 1 of 1: threonine ammonia-lyase (EC 4.3.1.19). Genes: FHL15_007687 (A0A553HU24)
  L-threonine = 2-oxobutanoate + NH4(+) [RHEA:22108]

Sub-pathway: L-isoleucine from 2-oxobutanoate
Step 1 of 4: acetolactate synthase (EC 2.2.1.6). Genes: FHL15_004835 (A0A553I2D6)
  2 pyruvate + H(+) = (2S)-2-acetolactate + CO2 [RHEA:25249]
Step 2 of 4: ketol-acid reductoisomerase (NADP(+)) (EC 1.1.1.86); ketol-acid reductoisomerase [NAD(P)(+)] (EC 1.1.1.383). Genes: FHL15_001988 (A0A553IAH1)
  (2R)-2,3-dihydroxy-3-methylbutanoate + NADP(+) = (2S)-2-acetolactate + NADPH + H(+) [RHEA:22068]
  (2R,3R)-2,3-dihydroxy-3-methylpentanoate + NADP(+) = (S)-2-ethyl-2-hydroxy-3-oxobutanoate + NADPH + H(+) [RHEA:13493]
Step 3 of 4: dihydroxy-acid dehydratase (EC 4.2.1.9). Genes: FHL15_005843 (A0A553HZ83)
  (2R,3R)-2,3-dihydroxy-3-methylpentanoate = (S)-3-methyl-2-oxopentanoate + H2O [RHEA:27694]
  (2R)-2,3-dihydroxy-3-methylbutanoate = 3-methyl-2-oxobutanoate + H2O [RHEA:24809]

Not placed at a step:
Other members. Genes: FHL15_001690 (A0A553IB36)
